One subsystem of EMBL GEMs Maledivibacter halophilus M1, a genome-scale metabolic model of Maledivibacter halophilus M1: 4 reactions and 3 genes.
The model file names no subsystems; reactions are grouped by the subsystem or pathway that their identifiers have in BiGG, VMH, KEGG or MetaCyc, so a group may be only a fragment of its pathway.

1. Malic enzyme (NAD), EC 1.1.1.39
   L-Malate + Nicotinamide adenine dinucleotide => CO2 + Nicotinamide adenine dinucleotide - reduced + Pyruvate  (cytosol)
   Genes: WP_079494955.1

2. Malic enzyme (NADP), EC 1.1.1.40
   L-Malate + Nicotinamide adenine dinucleotide phosphate => CO2 + Nicotinamide adenine dinucleotide phosphate - reduced + Pyruvate  (cytosol)
   Genes: WP_079494955.1

3. Inorganic diphosphatase, EC 3.6.1.1
   H2O + Diphosphate => H+ + 2 Phosphate  (cytosol)
   Genes: WP_079494137.1 or WP_079495853.1

4. Inorganic triphosphatase, EC 3.6.1.25
   H2O + Inorganic triphosphate => H+ + Phosphate + Diphosphate  (cytosol)
   Genes: WP_079495853.1

Subsystem: Anaplerotic Reactions